A KEGG organism pathway
Organism: Bufo gargarizans (Asiatic toad) (Eukaryotes > Animals > Amphibians > Anura)
Genes are placed on KEGG's reference pathway by orthology. The organism may not use every step.

Interactions and regulation (reference wiring, genes placed by orthology)
- Key: -> activation, -| inhibition, => induced expression, =| repressed expression, --- binding, -+- dissociation, ..> indirect effect, -/- lost interaction, ... state change.
- NCBP1 --- NCBP2; UPF1
- NUDT21 --- CPSF7/CPSF6
- CLP1 --- PCF11
- the complex of FIP1L1/122938634 [FIP1L1] + CPSF3/122931590 [CPSF3] + CPSF2 + CPSF1 + CPSF4L/CPSF4 --- the complex of WDR33 + WDR82 + PPP1CC/PPP1CB/122944949 [PPP1C] + SSU72
- NXF1/122935534 [NXF] --- NXT2
- DAZAP1/MSI2/MSI1 --- PABPC4
- ETF1 --- the complex of UPF1 + UPF2 + UPF3A/UPF3B
- the complex of UPF1 + UPF2 + UPF3A/UPF3B --- GSPT1
- GSPT1 --- PABPC4
- SMG1 --- PPP2CA group (PPP2CA, PPP2CB, PPP2R1A, PPP2R1B, PPP2R2B, PPP2R2A, PPP2R2C, PPP2R2D, PPP2R3C, PPP2R3B, PPP2R3A, PPP2R5B, PPP2R5C, PPP2R5E, PPP2R5A, 122935834 [PPP2R1]); SMG7
- SMG1 -> UPF1 (phosphorylation, binding/association)
- SMG7 --- SMG5; UPF1
- SMG5 --- UPF1
- PPP2CA group --- SMG5; SMG6
- SMG6 --- UPF1
- HBS1L --- PELO

Genes
- RNMT (122937915): mRNA cap guanine-N7 methyltransferase [K00565; EC 2.1.1.56]
- ETF1 (122928269): peptide chain release factor subunit 1 [K03265]
- GSPT1 (122944713): peptide chain release factor subunit 3 [K03267]
- PPP2R1A (122928637): serine/threonine-protein phosphatase 2A regulatory subunit A [K03456]
- PPP2R1B (122928950): serine/threonine-protein phosphatase 2A regulatory subunit A [K03456]
- 122935834: serine/threonine-protein phosphatase 2A regulatory subunit A [K03456]
- PPP2R2B (122926171): serine/threonine-protein phosphatase 2A regulatory subunit B [K04354]
- PPP2R2A (122927251): serine/threonine-protein phosphatase 2A regulatory subunit B [K04354]
- PPP2R2C (122939973): serine/threonine-protein phosphatase 2A regulatory subunit B [K04354]
- PPP2R2D (122940765): serine/threonine-protein phosphatase 2A regulatory subunit B [K04354]
- PPP2CA (122928263): serine/threonine-protein phosphatase 2A catalytic subunit alpha isoform [K04382; EC 3.1.3.16]
- PPP2CB (122945962): serine/threonine-protein phosphatase 2A catalytic subunit beta isoform [K04382; EC 3.1.3.16]
- PPP1CC (122924555): serine/threonine-protein phosphatase PP1-gamma catalytic subunit [K06269; EC 3.1.3.16]
- PPP1CB (122933978): serine/threonine-protein phosphatase PP1-beta catalytic subunit [K06269; EC 3.1.3.16]
- 122944949: serine/threonine-protein phosphatase PP1-gamma catalytic subunit A-like [K06269; EC 3.1.3.16]
- PELO (122922426): protein pelota [K06965]
- SMG1 (122945179): LOW QUALITY PROTEIN: serine/threonine-protein kinase SMG1 [K08873; EC 2.7.11.1]
- SMG6 (122930467): protein SMG6 [K11124; EC 3.1.-.-]
- SMG5 (122922320): protein SMG5 [K11125]
- PPP2R3C (122921814): serine/threonine-protein phosphatase 2A regulatory subunit B'' [K11583]
- PPP2R3B (122932624): serine/threonine-protein phosphatase 2A regulatory subunit B'' [K11583]
- PPP2R3A (122933773): serine/threonine-protein phosphatase 2A regulatory subunit B'' [K11583]
- PPP2R5B (122920693): serine/threonine-protein phosphatase 2A regulatory subunit B' [K11584]
- PPP2R5C (122921475): serine/threonine-protein phosphatase 2A regulatory subunit B' [K11584]
- PPP2R5E (122922242): serine/threonine-protein phosphatase 2A regulatory subunit B' [K11584]
- PPP2R5A (122934002): serine/threonine-protein phosphatase 2A regulatory subunit B' [K11584]
- DDX39B (122946245): spliceosome RNA helicase DDX39B isoform X1 [K12812; EC 5.6.2.7]
- ACIN1 (122923326): apoptotic chromatin condensation inducer in the nucleus [K12875]
- RBM8A (122921912): RNA-binding protein 8A [K12876]
- MAGOH (122943650): protein mago nashi [K12877]
- ALYREF (122940739): THO complex subunit 4 [K12881]
- NCBP1 (122921326): nuclear cap-binding protein subunit 1 [K12882]
- NCBP2 (122934946): nuclear cap-binding protein subunit 2 [K12883]
- EIF4A3 (122934924): ATP-dependent RNA helicase [K13025; EC 5.6.2.7]
- PABPC4 (122932116): polyadenylate-binding protein 4 isoform X1 [K13126]
- SRRM1 (122932465): serine/arginine repetitive matrix protein 1 [K13171]
- RNGTT (122935055): mRNA-capping enzyme [K13917; EC 2.7.7.50, 3.6.1.74]
- NXF1 (122920165): nuclear RNA export factor [K14284]
- 122935534: nuclear RNA export factor [K14284]
- NXT2 (122919412): NTF2-related export protein 1/2 [K14285]
- PYM1 (122932791): partner of Y14 and mago [K14294]
- CASC3 (122940587): protein CASC3 [K14323]
- SAP18 (122932414): histone deacetylase complex subunit SAP18 [K14324]
- RNPS1 (122945135): RNA-binding protein with serine-rich domain 1 [K14325]
- UPF1 (122919681): regulator of nonsense transcripts 1 isoform X1 [K14326; EC 5.6.2.5, 5.6.2.3]
- UPF2 (122927823): regulator of nonsense transcripts 2 [K14327]
- UPF3A (122933153): regulator of nonsense transcripts 3 [K14328]
- UPF3B (122946030): regulator of nonsense transcripts 3 [K14328]
- PAPOLA (122923582): poly(A) polymerase alpha isoform X1 [K14376; EC 2.7.7.19]
- PAPOLG (122933806): poly(A) polymerase gamma isoform X1 [K14376; EC 2.7.7.19]
- PABPN1L (122921086): polyadenylate-binding protein 2 [K14396]
- 122923558: polyadenylate-binding protein 2 [K14396]
- NUDT21 (122920602): cleavage and polyadenylation specificity factor subunit 5 [K14397]
- CPSF7 (122920419): cleavage and polyadenylation specificity factor subunit 6/7 [K14398]
- CPSF6 (122928011): cleavage and polyadenylation specificity factor subunit 6/7 [K14398]
- CLP1 (122941368): polyribonucleotide 5'-hydroxyl-kinase Clp1 [K14399; EC 2.7.1.78]
- PCF11 (122932633): pre-mRNA cleavage complex 2 protein Pcf11 [K14400]
- CPSF1 (122938346): cleavage and polyadenylation specificity factor subunit 1 [K14401]
- CPSF2 (122921552): cleavage and polyadenylation specificity factor subunit 2 [K14402]
- 122931590: cleavage and polyadenylation specificity factor subunit 3 [K14403; EC 3.1.27.-]
- CPSF3 (122934398): cleavage and polyadenylation specificity factor subunit 3 [K14403; EC 3.1.27.-]
- CPSF4L (122941802): cleavage and polyadenylation specificity factor subunit 4 [K14404]
- CPSF4 (122944460): cleavage and polyadenylation specificity factor subunit 4 [K14404]
- 122938634: pre-mRNA 3'-end-processing factor FIP1 [K14405]
- FIP1L1 (122941673): pre-mRNA 3'-end-processing factor FIP1 [K14405]
- CSTF1 (122940544): cleavage stimulation factor subunit 1 [K14406]
- 122940057: cleavage stimulation factor subunit 2 [K14407]
- CSTF3 (122920193): cleavage stimulation factor subunit 3 [K14408]
- SMG7 (122943145): protein SMG7 [K14409]
- DAZAP1 (122919957): RNA-binding protein Musashi [K14411]
- MSI2 (122931110): RNA-binding protein Musashi [K14411]
- MSI1 (122934157): RNA-binding protein Musashi [K14411]
- HBS1L (122934110): elongation factor 1 alpha-like protein [K14416]
- WDR82 (122944224): COMPASS component SWD2 [K14962]
- WDR33 (122936372): polyadenylation factor subunit 2 [K15542]
- SSU72 (122928747): RNA polymerase II subunit A C-terminal domain phosphatase SSU72 [K15544; EC 3.1.3.16]
- 122929055: ATP-dependent RNA helicase DDX19A [K18655; EC 5.6.2.7]
- GLE1 (122946347): nucleoporin GLE1 [K18723]

This pathway is mRNA surveillance pathway - Bufo gargarizans (Asiatic toad).
KEGG pathway bgar03015
Class: Genetic Information Processing > Translation
